FMN biosynthesis in Mycobacterium nonchromogenicum

Class: Cofactor biosynthesis. Proteins placed by automatic annotation (unreviewed entries).

Sub-pathway: FMN from riboflavin (ATP route)
Step 1 of 1: riboflavin kinase (EC 2.7.1.26); FAD synthase (EC 2.7.7.2). Genes: AWC18_16830 (A0A1X1Z2Z2)
  riboflavin + ATP = FMN + ADP + H(+) [RHEA:14357]
  FMN + ATP + H(+) = FAD + diphosphate [RHEA:17237]
